# Phytohormone action > signalling peptides > CRP (cysteine-rich-peptide) category

Organism: Brassica oleracea
Source: MapMan bin assignment (PLAZA 5.0)

Phytohormone action > signalling peptides > CRP (cysteine-rich-peptide) category > GASA/GAST-peptide activity (20):
- BolC3t13301H
- BolC8t49017H
- BolC3t13283H
- BolC1t05418H
- BolC2t09332H
- BolC5t31027H
- BolC2t06694H
- BolC5t29638H
- BolC2t12322H
- BolC6t40009H
- BolC5t30875H
- BolC3t15772H
- BolC3t13788H
- BolC9t54154H
- BolC5t34451H
- BolC3t17913H
- BolC1t04429H
- BolC9t58105H
- BolC6t38367H
- BolC6t38433H

Phytohormone action > signalling peptides > CRP (cysteine-rich-peptide) category > STIG1-peptide activity (11):
- BolC1t02239H
- BolC2t07743H
- BolC3t14083H
- BolC5t29869H
- BolC6t35704H
- BolC6t35710H
- BolC6t35961H
- BolC8t52316H
- BolC8t52319H
- BolC8t52321H
- BolC9t57436H

Phytohormone action > signalling peptides > CRP (cysteine-rich-peptide) category > EPF/EPFL-peptide activity (21):
- BolC1t00136H
- BolC1t02778H
- BolC1t04100H
- BolC1t05019H
- BolC2t06401H
- BolC2t08962H
- BolC2t09767H
- BolC3t14379H
- BolC3t16929H
- BolC3t18722H
- BolC3t20145H
- BolC4t22024H
- BolC4t27438H
- BolC6t36304H
- BolC6t38059H
- BolC6t39644H
- BolC8t47738H
- BolC8t51393H
- BolC8t51759H
- BolC9t59481H
- BolC9t59673H

Phytohormone action > signalling peptides > CRP (cysteine-rich-peptide) category > RALF/RALFL-peptide activity (76):
BolC9t54951H BolC3t16435H BolC7t44901H BolC9t54950H BolC4t26839H BolC1t03808H BolC7t46747H BolC7t41541H BolC8t51881H BolC2t11837H BolC1t02423H BolC8t48087H BolC8t46833H BolC8t47599H BolC1t03807H BolC7t45267H BolC3t14992H BolC1t03284H BolC9t54952H BolC7t45509H BolC7t45511H BolC2t06606H BolC7t45981H BolC9t57589H BolC9t53687H
BolC2t09799H BolC5t31427H BolC4t27801H BolC2t07660H BolC9t54953H BolC5t34832H BolC4t25761H BolC3t14999H BolC5t31693H BolC1t00040H BolC1t02833H BolC4t23109H BolC4t26134H BolC8t50315H BolC9t57592H BolC9t54949H BolC7t42989H BolC3t14032H BolC9t53685H BolC9t54947H BolC9t54335H BolC5t28935H BolC3t14029H BolC8t51571H BolC7t45154H
BolC9t59898H BolC9t58084H BolC4t26835H BolC9t57343H BolC8t50291H BolC4t26662H BolC9t54955H BolC9t54948H BolC7t42221H BolC3t19319H BolC7t41833H BolC4t26135H BolC3t17114H BolC9t53728H BolC2t12525H BolC3t19750H BolC1t03935H BolC9t54016H BolC3t14129H BolC5t33726H BolC3t15612H BolC2t08092H BolC1t05693H BolC9t53514H BolC7t44554H
BolC3t20018H

Phytohormone action > signalling peptides > CRP (cysteine-rich-peptide) category > EC1-peptide activity (6):
BolC6t38309H BolC9t53910H BolC8t51684H BolC7t46732H BolC2t09419H BolC1t00050H

Identifier: 11.10.2
Parent bin: Phytohormone action > signalling peptides
Child terms with annotated genes: Phytohormone action > signalling peptides > CRP (cysteine-rich-peptide) category > GASA/GAST-peptide activity (20); Phytohormone action > signalling peptides > CRP (cysteine-rich-peptide) category > STIG1-peptide activity (11); Phytohormone action > signalling peptides > CRP (cysteine-rich-peptide) category > EPF/EPFL-peptide activity (21); Phytohormone action > signalling peptides > CRP (cysteine-rich-peptide) category > RALF/RALFL-peptide activity (76); Phytohormone action > signalling peptides > CRP (cysteine-rich-peptide) category > EC1-peptide activity (6)
